Organism: Ostreococcus lucimarinus
Source: MapMan bin assignment (Mercator4 X4, Ensembl Plants 39)

Telomerase ribonucleoprotein complex (2):
OSTLU_92775 OSTLU_15108

Integrity maintenance complex (2):
OSTLU_26325 OSTLU_31053

MapMan bin: Cell cycle > interphase > DNA replication > telomere replication
Identifier: 13.2.2.5
Parent bin: Cell cycle > interphase > DNA replication
Child terms with annotated genes: Cell cycle > interphase > DNA replication > telomere replication > telomerase ribonucleoprotein complex (2); Cell cycle > interphase > DNA replication > telomere replication > telomere integrity maintenance complex (2)
